phosphatidylcholine biosynthesis I

Organism: Cucumis melo
Source: MuskmelonCyc enzyme list, placed on PMN pathways by enzyme name (computationally predicted pathway/genome database)

Identifier: PWY3O-450
Synonyms: CDP-choline pathway; Kennedy pathway
Pathway class: Phosphatidylcholine Biosynthesis
Evidence in the reference record: author statement, computational
References: PMID 16807089

Summary (from the reference record of this pathway):
General Background Phosphatidylcholine is one of the major constituents of membrane phospholipids in eukaryotes (see superpathway of phospholipid biosynthesis II (plants)). It is also present in the membranes of some bacteria. The phosphatidylcholine biosynthetic pathways vary among different organisms. At least four alternative routes have been reported in plants (see 1-4 below, [PMID 16666397, 16666464, 11115895, 7998981, 15147879]). Additional routes were reported in animals and yeast (see 1 and 5 below, [PMID 438165, 16246068] and reviewed in [PMID 18204095, 17010666]) and bacteria (see 1, 5 and 6 below, [PMID 10858449, 14756787] and reviewed in [PMID 14663079, 20656373]). 1) The first pathway (depicted here) is a branch of the Kennedy pathway for the de novo biosynthesis of phosphatidylethanolamine (a phosphatidylethanolamine) and phosphatidylcholine (a phosphatidylcholine) in eukaryotes (reviewed in [PMID 20503434]) (see also phosphatidylethanolamine biosynthesis II). 2) The second pathway (phosphatidylcholine biosynthesis II) depends on three consecutive N-methylation steps that are carried out on phospho-bases, phosphoethanolamine, phospho-N-methylethanolamine, and phospho-N-dimethylethanolamine. 3) The third pathway (phosphatidylcholine biosynthesis III) depends on an initial N-methylation with phospho-base phosphoethanolamine, and followed by two downstream N-methylations on phosphatidyl-bases, phosphatidyl-N-methylethanolamine and phosphatidyl-N-dimethylethanolamine. In plants, phosphatidyl-N-methylethanolamine is believed to be derived from CDP-methylethanolamine, whereas in animals, it is a direct methylation product from phosphatidylethanolamine [PMID 438165]. 4) The fourth pathway (phosphatidylcholine biosynthesis IV) depends on two N-methylations with phospho-base phosphoethanolamine and phospho-N-methylethanolamine, followed by a downstream N-methylation on phosphatidyl-base phosphatidyl-N-dimethylethanolamine. 5) The fifth pathway (phosphatidylcholine biosynthesis V) depends on the direct conversion of the phosphatidyl-base phosphatidylethanolamine to phosphatidylcholine by successive methylations. 6) The sixth pathway (phosphatidylcholine biosynthesis VI) involves a one-step direct condensation of choline with CDP-diacylglycerol to form phosphatidylcholine by the bacterial enzyme phosphatidylcholine synthase (EC 2.7.8.24). About This Pathway This pathway depends on choline kinase and on the availability of choline. Animals obtain choline, an essential nutrient, primarily from the diet. They can also produce choline by conversion of phosphatidylethanolamine to phosphatidylcholine (see 5 above) followed by catabolism of phosphatidylcholine to choline (see pathway phospholipases) (reviewed in [PMID 18204095]). The yeast Saccharomyces cerevisiae also utilizes the pathway shown here, although the methylation pathway shown in phosphatidylcholine biosynthesis V is its primary pathway. In the pathway shown here, either exogenous choline is taken up by active transport, or endogenous choline can be obtained from phosphatidylcholine turnover (reviewed in [PMID 17010666, 16246068]). It is generally accepted that plants produce phosphatidylcholine via a mixed CDP-choline and methylation pathway (in [PMID 15147879]) (see pathway superpathway of phosphatidylcholine biosynthesis). Choline kinase activity has been reported from a number of plants such as Arabidopsis [PMID 15147879], soybean [PMID 8934624] and castor bean [PMID 2925673]. In Arabidopsis, this pathway is significant when the plants are under salt stress [PMID 2925673]. In addition, this pathway has been identified in the bacterium Treponema denticola [PMID 14756787].

Reaction steps:
1. choline + ATP => H+ + phosphocholine + ADP (EC 2.7.1.32; CHOLINE-KINASE-RXN)
   enzyme: choline kinase, encoded by MELO3C024063.2
2. H+ + phosphocholine + CTP => CDP-choline + diphosphate (EC 2.7.7.15; 2.7.7.15-RXN)
   enzyme: CTP:phosphocholine cytidylyltransferase, encoded by MELO3C026379.2
3. a 1,2-diacyl-sn-glycerol + CDP-choline => a phosphatidylcholine + CMP + H+ (EC 2.7.8.2; RXN-5781)
   enzyme: diacylglycerol cholinephosphotransferase, encoded by MELO3C017864.2, MELO3C005163.2, MELO3C029988.2, MELO3C004949.2

Genes (6): MELO3C024063.2, MELO3C026379.2, MELO3C017864.2, MELO3C005163.2, MELO3C029988.2, MELO3C004949.2
